Lipid metabolism > glycerolipid biosynthesis > phosphatidylethanolamine > CDP-ethanolamine pathway > aminoalcohol phosphotransferase
Daucus carota, MapMan bin assignment (PLAZA 5.0)

Identifier: 5.2.4.1.4
Parent bin: Lipid metabolism > glycerolipid biosynthesis > phosphatidylethanolamine > CDP-ethanolamine pathway

Genes assigned to this bin (2):
- DCAR_026697
- DCAR_023722
